Organism: Kribbella shirazensis. Proteins placed by automatic annotation (unreviewed entries).

Member: trehalose-phosphatase (EC 3.1.3.12). Genes: BJY22_008141 (A0A7X5VJK8)
  alpha,alpha-trehalose 6-phosphate + H2O = alpha,alpha-trehalose + phosphate [RHEA:23420]
Other members. Genes: BJY22_000434 (A0A7X5V519)

Pathway: trehalose biosynthesis (glycan biosynthesis) in Kribbella shirazensis.
